Regulon: Solyc06g062520.1 targets (part 3 of 3)
Species: Solanum lycopersicum
Database: PlantRegMap
Method: promoter scan with the factor's binding motif, no further support

Genes with the motif in their promoter, continued:
Solyc10g062160.1, Solyc01g060280.2, Solyc12g006800.1, Solyc04g074370.1, Solyc03g095700.1, Solyc12g089310.1, T12, Solyc02g079040.2, Solyc06g009030.1, Solyc10g009430.2, Solyc12g014090.1, Solyc07g025490.1, Solyc04g009760.1, VIN3, Solyc04g009590.2, Solyc05g026390.1, Solyc02g043840.1, Solyc11g071410.1, Solyc11g020950.1, ERF-E5, Solyc09g082180.2, Solyc11g010210.1, Solyc10g011810.2, Solyc07g005170.1, Solyc06g048840.2,
Solyc11g009040.1, JRE2, Solyc06g074050.1, Solyc01g080360.2, Solyc01g107900.2, Solyc01g107690.2, Solyc12g096930.1, Solyc02g089110.2, Solyc02g080810.2, Solyc11g020050.1, GMP, Solyc04g079520.2, Solyc02g071410.2, Solyc06g069200.1, Solyc11g007310.1, Solyc01g095520.2, Solyc04g081080.1, Solyc08g007060.2, Solyc01g106280.2, Solyc10g054580.1, ERF-F6, Solyc03g058460.1, Solyc02g088930.2, Solyc02g092450.2, Solyc03g120160.1,
Solyc02g067740.2, Solyc03g063740.1, Solyc10g008060.2, Solyc02g032030.1, Solyc05g016600.1, Solyc12g005090.1, NCED1, Solyc12g098090.1, Solyc10g047120.1, Solyc04g024940.2, Solyc02g092930.1, Solyc07g005680.2, Solyc12g099550.1, Solyc06g042980.2, Solyc04g007400.2, bmy3, Solyc10g047490.1, Solyc12g049210.1, NRAMP1, Solyc08g007320.2, Solyc03g119980.2, Solyc11g072210.1, AREB1, Solyc09g011950.1, Solyc09g010050.1,
Solyc08g005940.1, Solyc03g007810.2, Solyc10g017880.1, Solyc05g006800.1, Solyc12g049150.1, Solyc07g065290.2, Solyc10g017640.1, Solyc03g071750.2, Solyc02g088260.2, Solyc09g065450.2, Solyc01g068520.1, ext1, Solyc04g074960.2, Solyc04g017680.2, Solyc08g068100.2, Solyc05g050680.2, Solyc06g036770.1, Solyc03g098730.1, Solyc05g055490.1, Solyc05g047620.1, Solyc01g091840.2, Solyc03g061590.2, Solyc06g051080.2, Solyc10g080900.1, Solyc07g053770.1,
Solyc06g007300.1, Solyc07g005520.1, Solyc12g014260.1, Solyc04g077340.2, Solyc06g054250.2, Solyc06g060100.2, Solyc01g108440.2, Solyc02g093840.2, Solyc08g068400.2, Solyc07g053930.1, Solyc08g066670.2, Solyc05g009950.2, Solyc02g094340.1, Solyc04g040140.1, Solyc02g065490.2, Solyc08g060940.1, Solyc06g060850.2, Solyc04g047700.1, Solyc06g082240.2, Solyc07g007430.2, Solyc02g036180.1, Solyc08g006700.2, Solyc06g054390.2, Solyc01g091300.2, Solyc09g066330.1,
Solyc06g083100.1, Solyc06g060480.1, Solyc02g090540.2, Solyc10g055790.1, Solyc10g017480.1, Solyc12g044480.1, Solyc01g020330.2, Solyc03g113520.2, Solyc05g010600.2, Solyc11g071260.1, Solyc01g028870.2, Solyc05g008540.2, Solyc08g077840.2, Solyc03g116720.1, ERF-H8, Solyc07g052610.2, Solyc06g069050.1, Solyc08g041980.2, ARGOS, Solyc10g085370.1, Solyc10g080330.1, Solyc01g094050.1, Solyc01g111830.2, Solyc09g014310.2, Solyc01g086900.2,
Solyc01g058090.1, Solyc01g088590.2, Solyc10g024400.1, Solyc07g015880.1, Solyc11g069450.1, Solyc06g073230.2, CER6, Solyc12g016000.1, Solyc01g101250.2, Solyc07g007960.2, Solyc11g064750.1, Solyc11g044530.1, Solyc11g062360.1, Solyc09g030420.2, Solyc01g008750.1, Solyc09g090660.2, Solyc05g015450.1, Solyc02g090480.2, Solyc11g017220.1, Solyc04g056630.2, Solyc05g009990.2, Solyc04g072400.2, Solyc11g043070.1, Solyc05g016370.1, Solyc07g054980.1,
Solyc06g051340.1, Solyc10g047660.1, Solyc07g006090.1, Solyc06g060160.1, CYP90A5, Solyc03g006170.2, Solyc05g041710.1, Solyc07g019530.2, Solyc09g018770.1, Solyc12g100140.1, Solyc03g111370.2, Solyc02g071390.1, Solyc02g088840.2, Solyc08g077020.1, Solyc03g080110.2, Solyc03g115630.2, Solyc12g010760.1, Solyc07g006030.2, Solyc09g009670.2, Solyc06g006040.1, Solyc08g069040.2, Solyc06g005090.2, Solyc02g088060.1, Solyc01g110030.2, Solyc02g062210.1,
Solyc12g017370.1, Solyc09g014300.2, Solyc01g100260.2, ABI2, Solyc09g082470.2, Solyc01g068130.2, SPM1, Solyc02g068190.1, Solyc11g012200.1, Solyc11g071910.1, Solyc02g091070.2, Solyc12g017330.1, Solyc11g006890.1, Solyc09g008660.2, Solyc12g049640.1, Solyc02g093350.2, ERF-D2, ERF3, Solyc02g030610.1, Solyc04g079700.2, Solyc01g090280.2, Solyc12g007050.1, Solyc08g079600.2, Solyc03g098540.1, Solyc06g005970.2,
Solyc01g108310.2, Solyc02g087620.2, Solyc09g005990.2, Solyc07g026630.1, Solyc12g088260.1, CPS, Solyc03g119350.1, Solyc04g082360.1, Solyc07g052940.2, Solyc10g085950.1, Solyc02g021350.2, Solyc08g065960.1, Solyc02g069240.1, Solyc02g093630.2, OFP9, Solyc07g053570.2, Solyc11g072810.1, Solyc11g066480.1, Solyc01g008890.2, Solyc05g008970.1, Solyc12g049180.1, Solyc03g006690.1, Solyc02g067300.2, Solyc02g062370.2, Solyc07g016190.1,
Solyc04g026080.1, Solyc01g106640.2, Solyc05g013020.1, EIF6, Solyc08g044340.1, Solyc02g085000.2, IAA32, Solyc09g082880.1, Solyc06g063330.2, Solyc04g080970.2, ERF-D5, Solyc01g021730.2, Solyc10g050230.1, Solyc11g007930.1, Solyc06g033920.1, Solyc01g044300.1, Solyc09g031920.1, Solyc06g076090.2, Solyc08g059660.1, Solyc11g006830.1, Solyc08g016260.1, Solyc03g113490.2, Solyc07g007330.1, Solyc10g007280.2, Solyc03g097210.2,
Solyc12g070120.1, Solyc04g014240.1, Solyc01g067690.2, Solyc07g055150.2, Solyc08g028780.1, Solyc01g065850.1, Solyc03g118530.2, Solyc10g079520.1, Solyc04g076110.2, Solyc00g016490.1, Solyc05g046040.1, Solyc05g017740.1, Solyc06g076960.1, Solyc03g093480.2, Solyc05g017970.1, Solyc02g005320.1, Solyc07g063350.2, Solyc01g044340.2, Solyc02g079320.2, Solyc06g084150.2, Solyc07g018070.2, Solyc12g005820.1, Solyc12g009090.1, Solyc10g085450.1, Solyc10g061990.1,
Solyc10g038180.1, Lyk13, Solyc07g005120.2, Solyc03g044640.1, Solyc07g065090.1, Solyc10g083320.1, Solyc12g099890.1, Solyc05g007000.2, Solyc05g009870.2, Solyc01g008540.2, Solyc03g031450.2, Solyc03g116030.2, Solyc07g049260.2, Solyc02g093180.2, Solyc10g079900.1, Solyc06g071440.2, Solyc12g011100.1, Solyc10g086280.1, Solyc03g006020.2, Solyc10g086110.1, Solyc10g006220.2, Solyc11g069350.1, Solyc01g090110.1, Solyc09g008740.1, Solyc05g046180.1,
Solyc02g079330.2, Solyc11g042710.1, Solyc08g074390.2, Solyc02g030110.2, Solyc01g104170.2, Solyc07g006790.2, IAA9, Solyc08g041860.1, Solyc08g082610.2, Solyc05g052780.2, Solyc03g116480.1, Solyc12g036400.1, Solyc07g007350.1, Solyc08g083170.1, Solyc05g013860.2, Solyc12g045020.1, Solyc06g009070.2, Solyc06g076340.2, Solyc10g081070.1, Solyc04g081470.2, Solyc01g090920.2, Solyc12g097090.1, Solyc03g006770.2, Solyc02g062090.1, Solyc11g010290.1,
Solyc02g087130.2, Solyc06g060940.1, Solyc04g014500.2, Solyc01g066790.1, Solyc08g081330.2, Solyc07g042160.2, Solyc11g067100.1, Solyc06g033820.1, Solyc07g032040.1, Solyc05g046110.2, Solyc09g014680.1, Solyc12g096480.1, Solyc01g111600.2, Solyc06g048610.2, Solyc12g062510.1, Solyc10g076920.1, Solyc02g067660.2, Solyc03g079870.1, Solyc06g066760.2, Solyc07g065580.1, Solyc03g096540.2, Solyc05g018150.2, TRM19, Solyc10g085180.1, Solyc08g068080.2,
Solyc11g012210.1, Solyc11g008900.1, Solyc11g045590.1, Solyc08g028850.1, Solyc08g066120.2, Solyc01g067220.1, Solyc07g009570.1, Solyc03g114040.2, Solyc10g079420.1, Solyc01g109890.2, Solyc02g081840.2, Solyc03g083250.2, Solyc01g107950.1, Solyc08g068270.2, Solyc01g111390.1, Solyc01g091210.2, SIP, Solyc01g087940.1, Solyc01g087360.1, Solyc11g006310.1, Solyc02g032340.1, Solyc12g096340.1, Solyc04g014780.1, Solyc09g064590.2, Solyc04g007750.2,
Solyc12g056700.1, Solyc01g080380.2, Solyc06g062710.1, Solyc02g081380.2, Solyc02g070210.2, Solyc05g021120.1, Solyc09g030500.1, Solyc08g067200.1, Solyc02g063280.2, Solyc09g014690.1, Phyt4, Solyc09g055880.1, Solyc08g077290.1, Solyc05g055140.1, Solyc00g217960.1, Solyc09g092350.1, Solyc04g008130.1, Solyc11g005860.1, Solyc08g066700.2, Solyc01g091440.2, Solyc05g051620.2, Solyc09g097920.1, Solyc10g049420.1, Solyc07g017320.1, Solyc09g089990.2,
Solyc06g009550.2, Solyc07g005530.2, Solyc01g111520.2, Solyc03g123660.2, Solyc09g072910.1, Solyc03g112410.1, Solyc01g058160.2, Solyc02g086890.2, Solyc02g078000.2, Solyc01g095440.2, Solyc05g008370.1, Solyc01g088520.2, Solyc08g015660.2, Solyc09g005380.1, Solyc03g115940.2, Solyc08g063040.2, Solyc12g010370.1, ERF-A4, Solyc04g009560.2, Solyc07g025520.2, Solyc01g009500.2, Solyc04g025910.1, Solyc03g058970.2, Solyc09g011660.2, Solyc04g082510.2,
Solyc05g005340.2, Solyc11g018750.1, Solyc03g013590.1, Solyc02g070840.1, Solyc09g075670.1, Solyc07g009180.1, Solyc09g047890.1, Solyc08g005750.1, Solyc10g074710.1, Solyc11g062260.1, Solyc01g014340.1, Solyc12g042520.1, Solyc07g041340.1, Solyc09g090420.2, Solyc11g011290.1, Solyc02g078290.2, Solyc02g062570.2, Solyc03g114860.2, Solyc12g010750.1, Solyc03g119000.1, Solyc04g015740.2, Solyc03g007970.1, Solyc08g065290.1, Solyc08g059730.1, Solyc02g090460.2,
Solyc03g114070.2, Solyc08g079510.2, Solyc03g117220.1, Solyc10g079910.1, Solyc06g075390.2, Solyc04g077060.2, Solyc09g057580.2, Solyc02g088540.2, Solyc12g014550.1, Solyc07g064810.2, TPS3, Solyc01g109840.2, Solyc01g081230.2, Solyc02g082210.2, Solyc03g033240.1, Solyc09g061360.1, Solyc00g016910.1, Solyc12g013870.1, Solyc01g100940.2, Solyc10g007170.1, Solyc03g034140.2, Solyc11g013340.1, Solyc02g094200.2, Solyc01g110600.2, Solyc08g014360.1,
Solyc03g043950.2, Solyc10g078570.1, Solyc10g076970.1, Solyc07g053800.2, Solyc05g053810.2, Solyc10g044960.1, Solyc06g060170.2, Solyc03g115500.2, Solyc09g082430.1, Solyc06g063150.2, Solyc05g026380.1, Solyc03g114770.2, Solyc08g021900.1, Solyc01g103960.2, ABCF1, Solyc02g062730.2, Solyc05g051210.2, Solyc03g116280.2, Solyc01g009750.2, Solyc01g094210.2, Solyc05g006560.1, Solyc01g067600.2, VP2, Solyc08g048420.2, Solyc02g032020.1,
Solyc01g011180.1, Solyc10g047570.1, Solyc10g044630.1, Solyc07g066520.2, Solyc03g043820.1, Solyc05g041740.1, Solyc03g082760.1, Solyc02g094460.1, Solyc09g047840.2, Solyc02g069670.2, Solyc10g054830.1, Solyc02g085910.2, Solyc04g008700.2, Solyc09g010640.2, Solyc01g086990.2, Solyc10g076460.1, VIF, Solyc02g080310.2, Solyc12g038790.1, Solyc09g059470.2, Solyc11g045340.1, Solyc12g019630.1, Solyc10g050170.1, Solyc09g065750.2, Solyc11g067020.1,
Solyc03g097010.2, Solyc08g076400.2, Solyc07g017280.1, Solyc01g057880.1, Solyc06g053880.1, Solyc07g040780.2, Solyc03g111510.2, Solyc11g069790.1, Solyc01g112090.2, Solyc01g059940.2, Solyc07g038150.1, Solyc09g015440.1, Solyc09g042420.1, Solyc02g062680.2, Solyc03g051890.1, Solyc12g098200.1, Solyc12g057130.1, Solyc12g049370.1, Solyc06g048940.2, Solyc06g007590.2, Solyc12g049170.1, Solyc04g005100.2, Solyc11g043130.1, Solyc03g080080.2, Solyc11g006820.1,
Solyc01g106110.2, Solyc10g024420.1, Solyc01g104270.2, Solyc00g096460.1, Solyc06g075550.2, Solyc02g083530.1, Solyc05g012240.1, Solyc05g056070.2, Solyc10g008470.2, Solyc03g082590.2, Solyc06g076270.2, Solyc03g044110.1, NOR, Solyc09g018660.1, Solyc07g006490.2, Solyc12g006920.1, Solyc02g089070.2, Solyc06g066630.1, Solyc09g013140.1, Solyc00g113230.1, Solyc06g073630.2, Solyc05g006520.2, Solyc03g097690.2, Solyc01g079700.2, Solyc10g080050.1,
Solyc03g120830.2, Solyc01g057820.1, Solyc08g007400.2, Solyc05g050730.1, Solyc10g005900.2, Solyc08g083200.2, Solyc08g028790.1, Solyc12g010770.1, Solyc11g006320.1, Solyc07g007390.2, Solyc08g013960.1, Solyc01g090340.2, Solyc03g112400.1, Solyc01g049850.1, Solyc09g018130.1, MIOX, Solyc05g005720.2, Solyc03g117500.1, Solyc01g049770.2, Solyc05g015040.2, Solyc03g096080.2, Solyc10g045010.1, Solyc12g056600.2, Solyc02g081340.2, Solyc01g088600.2,
Solyc05g007880.2, Solyc11g008750.1, Solyc01g107870.2, Solyc02g086260.1, Solyc09g097830.2, Solyc05g013440.2, Solyc06g068220.2, Solyc08g005930.1, Solyc06g072660.2, Solyc11g051160.1, Solyc10g006530.2, Solyc09g030440.1, Solyc10g047670.1, Solyc04g078550.2, rps16, Solyc09g091340.1, Solyc03g082580.2, Solyc08g076620.1, Solyc05g012150.2, Solyc02g067370.2, Solyc03g078610.2, MAN3, TUB, Solyc03g098360.1, Solyc11g045070.1,
Solyc10g083380.1, Solyc03g058400.2, Solyc01g095900.2, Solyc01g010930.2, Solyc08g036600.1, TCP16, Solyc01g100010.2, Solyc12g062520.1, Solyc04g079370.2, Solyc05g005780.2, Solyc04g050940.1, Solyc05g055880.2, Solyc07g007950.1, Solyc05g013000.1, Solyc10g086170.1, Solyc09g057850.1, Solyc09g092710.2, Solyc12g088370.1, Solyc12g056750.1, Solyc06g066460.2, Solyc05g006580.2, Solyc03g063860.1, Solyc09g005150.1, Solyc02g067550.1, Solyc05g011810.2,
Solyc01g080240.2, Solyc03g097900.2, Solyc02g067890.2, Solyc03g026250.1, ABCG18, Solyc03g112840.1, Solyc01g086980.2, Solyc02g067500.2, Solyc12g099870.1, Solyc09g008550.2, Solyc03g098140.2, Solyc03g120860.2, Solyc06g074290.1, Solyc02g077600.2, Solyc09g018370.2, Solyc04g077860.2, Solyc11g006560.1, Solyc02g086780.2, Solyc02g077150.1, Solyc07g064930.2, Solyc05g051940.2, Solyc03g083830.1, Solyc10g055670.1, Solyc08g062090.1, Solyc08g062780.1,
Solyc03g078160.2, Solyc03g044910.1, Solyc02g062750.2, Solyc04g051440.1, EIL1, Solyc01g081090.1, Solyc01g111200.2, Solyc01g090200.2, Solyc01g097890.2, Solyc04g016370.2, Solyc06g031670.1, Solyc08g023310.1, Solyc02g085580.2, Solyc11g069730.1, Solyc10g007950.2, Solyc10g074830.1, Solyc12g010690.1, Solyc10g079380.1, Solyc01g067180.2, Solyc05g015750.2, Solyc01g005690.2, Solyc09g082420.1, Solyc10g085720.1, Solyc11g013620.1, Solyc05g013360.2,
Solyc06g072740.1, Solyc06g035990.2, Solyc06g053340.2, Solyc04g008900.2, Solyc06g082860.2, Solyc07g052400.2, Solyc02g062330.1, Solyc05g051520.2, Solyc07g032680.1, CaM6, Solyc02g087450.2, LAX1, Solyc03g026070.2, Solyc12g033120.1, Solyc01g109440.2, Solyc08g061460.1, Solyc04g050750.1, Solyc01g088690.2, PHOT2, Solyc12g014480.1, Solyc01g066020.1, Solyc06g011630.1, Solyc10g049510.1, Solyc06g073290.1, Solyc12g006250.1,
Solyc05g050760.1, Solyc09g097850.1, Solyc03g053030.1, Solyc04g074390.2, Solyc02g070600.1, Solyc08g082390.2, Solyc02g089460.1, Solyc02g022860.1, Solyc10g049520.1, Solyc11g006420.1, Solyc10g045520.1, Solyc00g316030.1, Solyc03g114170.2, Solyc02g070860.2, Solyc02g070770.2, Solyc06g053280.1, Solyc04g057890.2, Solyc06g066580.2, Solyc07g056550.2, Solyc04g074300.2, Solyc02g062610.2, Solyc01g086750.2, Solyc09g005760.2, Solyc02g091420.2, Solyc00g007330.1,
Solyc01g067000.2, Solyc07g008640.1, Solyc07g066640.2, Solyc11g011620.1, Solyc11g045320.1, Solyc06g033880.1, Solyc10g018380.1, Solyc12g096460.1, Solyc11g063630.1, Solyc03g093250.1, Solyc04g083010.2, Solyc01g106120.2, Solyc09g056260.2, Solyc10g054740.1, Solyc02g094180.2, Solyc08g053570.1, Solyc12g038640.1, Solyc04g082370.1, Solyc03g058840.1, Solyc02g072240.2, Solyc03g044860.1, Solyc03g120800.2, Solyc02g021170.1, Solyc05g021110.2, Solyc04g079330.1,
Solyc07g063910.2, Solyc05g044590.1, Solyc05g008520.2, Solyc03g097240.2, Solyc02g085300.2, Solyc07g032830.1, Solyc03g025630.2, Solyc10g082000.1, Solyc07g019560.1, Solyc11g022510.1, Solyc09g047860.1, Solyc03g098560.1, Solyc02g086540.1, Solyc06g048750.2, Solyc07g063130.2, Solyc02g081780.1, Solyc04g076420.2, Solyc04g063380.2, Solyc02g082430.2, Solyc02g036330.2, AML1, Solyc01g057510.1, Solyc01g103000.1, Solyc03g121280.2, Solyc07g008110.2,
Solyc06g070930.2, Solyc09g091120.2, Solyc09g091310.1, Solyc06g074170.2, Solyc09g065360.2, Solyc06g054470.1, Solyc07g039310.1, PHYB2, Solyc07g056360.1, Solyc12g019500.1, Solyc12g021280.1, Solyc02g090250.2, TCP12, Solyc10g045060.1, Solyc04g081850.2, Solyc09g015900.1, Solyc03g096240.1, Solyc02g082450.2, Solyc01g056940.2, Solyc06g036220.1, Solyc03g007720.2, ABCI10, Solyc10g009360.2, Solyc08g082360.1, Solyc04g014680.2,
Solyc04g077780.2, Solyc05g016180.2, Solyc02g055470.2, Solyc07g064480.1, Solyc05g015130.1, Solyc08g079690.2, Solyc10g009080.2, Solyc05g055470.2, Solyc02g020890.2, Solyc06g035800.1, Solyc05g043280.1, Solyc11g069200.1, TPX2, Solyc10g011870.2, Solyc01g104620.2, Solyc02g074610.1, Solyc09g018710.2, Solyc06g053390.2, Solyc11g065090.1, Solyc11g005390.1, Solyc04g076340.2, Solyc03g096460.2, Solyc11g005750.1, Solyc04g015750.2, Solyc07g065260.2,
Solyc03g110890.1, Solyc03g019700.1, Solyc04g015690.2, Solyc12g036770.1, Solyc09g005030.1, Solyc07g025440.1, Solyc12g019020.1, Solyc04g009130.2, Solyc03g083340.1, Solyc07g020740.1, Solyc02g083050.1, Solyc04g056310.2, Solyc08g082370.1, Solyc01g081560.2, Solyc05g024320.1, Solyc04g005910.2, Solyc07g043360.1, Solyc03g061620.1, Solyc03g117970.2, Solyc04g075000.1, Solyc07g032060.1, Solyc00g179840.1, Solyc09g018200.1, Solyc02g082840.2, Solyc11g007690.1,
Solyc02g092780.1, Solyc07g065100.2, Solyc10g044510.1, Solyc03g116750.2, Solyc01g016720.2, Solyc04g071550.2, Solyc08g005500.2, Solyc04g009750.1, Solyc07g032500.1, Solyc05g051050.2, WRKY35, Solyc00g071180.2, Solyc10g008230.1, Solyc10g083160.1, Solyc05g008480.2, Solyc12g014490.1, Solyc05g025670.1, Solyc06g074840.2, Solyc01g094200.2, ht3, Solyc10g047270.1, Solyc09g008340.2, Solyc08g080780.2, Solyc12g017280.1, Solyc01g109970.2,
Solyc11g027950.1, Solyc01g087300.2, Solyc11g070030.1, Solyc05g005860.1, Solyc07g045090.2, FKBP15-2, Solyc06g076530.1, Solyc02g090710.2, Solyc11g069720.1, Solyc04g005010.2, Solyc12g096410.1, Solyc04g014610.2, Solyc10g006450.2, Solyc07g032490.2, Solyc08g008030.2, Solyc04g009510.2, Solyc10g050100.1, Solyc02g078200.2, Solyc04g077500.2, Solyc09g075010.2, Solyc11g008080.1, Solyc05g026360.2, Solyc03g112740.1, Solyc06g084190.2, Solyc01g099600.2,
Solyc00g218560.1, Solyc02g033120.1, Solyc04g025130.1, Solyc11g020840.1, Solyc10g055350.1, Solyc06g069440.2, Solyc03g096130.1, TDR6, Solyc03g034380.1, Solyc02g071320.2, Solyc12g056200.1, Solyc01g079590.2, Solyc03g098740.1, Solyc02g093470.2, Solyc06g082390.2, Solyc10g047360.1, Solyc04g051080.1, Solyc07g005040.2, Solyc02g086980.2, Solyc03g095730.2, Solyc04g017610.2, Solyc08g077730.2, Solyc11g042700.1, Solyc05g046200.2, EIL3,
Solyc12g006290.1, Solyc01g079450.2, Solyc10g007160.1, Solyc05g055410.1, Solyc06g071690.2, Solyc04g081300.2, Solyc02g064680.2, Solyc01g094940.2, Solyc11g021350.1, Solyc06g073760.2, Solyc10g086020.1, Solyc04g016520.2, Solyc08g075950.1, Solyc04g052940.1, Solyc07g005000.2, Solyc01g103570.2, Solyc04g009320.2, Solyc07g008300.1, Solyc09g047910.2, Solyc02g014530.2, ERF4, Solyc03g079900.2, Solyc04g078180.1, Solyc04g049360.2, Solyc06g075240.1,
Solyc12g036220.1, Solyc12g005570.1, Solyc08g075220.2, Solyc04g015300.2, Solyc03g093920.1, Solyc05g014680.1, Solyc06g060630.1, Solyc04g049550.2, Solyc06g072520.1, Solyc01g049920.1, Solyc09g059000.1, Solyc03g082740.2, Solyc07g053970.2, Solyc04g050410.1, Solyc12g049090.1, Solyc02g062180.2, Solyc12g062870.1, Solyc12g056260.1, BZR1, Solyc07g032610.1, Solyc02g078650.2, Solyc09g065950.2, Solyc01g095470.2, Solyc10g054320.1, Solyc06g084580.1,
Solyc07g021490.1, Solyc08g076680.1, Solyc07g065930.2, TPS28, Solyc10g018790.1, Solyc12g013940.1, Solyc04g051180.1, Solyc06g084120.2, Solyc02g091790.2, Solyc02g094580.2, Solyc04g054460.2, Solyc08g080350.1, Solyc07g056260.2, Solyc01g102410.2, Solyc09g089560.2, Solyc02g031960.2, Solyc01g007740.2, Solyc05g044560.1, Solyc06g066300.1, Solyc07g007630.2, Solyc08g065230.1, Solyc11g020000.1, Solyc01g010630.1, LysRS, Solyc12g063030.1,
Solyc02g061990.2, Solyc11g072620.1, Solyc08g078560.2, Solyc02g067520.2, Solyc07g047730.2, Solyc10g017500.1, Solyc08g075370.2, Solyc05g054970.2, Solyc02g089630.2, SSADH, Solyc10g018920.1, Solyc01g066630.1, Solyc12g005670.1, Solyc11g011230.1, Solyc10g047760.1, TFT1, Solyc07g007200.2, Solyc04g050270.1, Solyc07g042580.2, Solyc06g009510.1, Solyc06g068740.2, Solyc10g076230.1, Solyc10g008790.2, Solyc01g103150.2, Solyc06g048430.2,
Solyc06g035440.2, Solyc04g072340.1, Solyc11g030950.1, Solyc09g014700.1, Solyc02g092670.1, Solyc09g031940.1, Solyc08g013850.1, Solyc10g045420.1, Solyc12g036290.1, Solyc12g035810.1, Solyc07g008120.2, Solyc05g026240.1, Solyc06g068430.2, Solyc08g014280.2, Solyc11g066350.1, Solyc01g016510.1, Solyc12g038730.1, Solyc03g118780.2, Solyc02g082830.1, Solyc12g098580.1, Solyc02g089860.1, Solyc02g065070.2, Solyc02g021380.1, Solyc06g071210.2, Solyc07g018370.1,
Solyc04g008030.1, BOP1, Solyc01g104660.2, PIN7, Solyc05g032620.1, Solyc12g017880.1, Solyc04g008970.2, Solyc02g089470.1, Solyc04g010190.1, Solyc06g053310.2, Solyc09g008460.2, Solyc01g018080.1, Solyc03g007370.2, Solyc11g005600.1, Solyc01g056800.1, Solyc05g055810.2, Solyc10g086530.1, Solyc00g126440.1, Solyc11g013420.1, Solyc00g142170.2, Solyc01g097220.1, Solyc07g064710.2, XTH1, Solyc01g006760.2, RNaseLER,
Solyc05g012460.2, Solyc03g098450.2, Solyc05g005200.2, Solyc12g009610.1, Solyc03g098220.2, Solyc12g089160.1, Solyc08g008190.2, Solyc02g050290.1, Solyc10g048010.1, Solyc05g056310.2, Solyc08g023590.2, Solyc06g084200.1, Solyc12g094650.1, Solyc07g063840.1, Solyc02g070830.1, ERF52, Solyc12g014420.1, Solyc12g042340.1, Solyc02g078780.2, Solyc05g051710.2, Solyc10g079120.1, Solyc03g096040.2, Solyc11g039730.1, Solyc03g096910.2, Solyc10g012480.1,
Solyc09g055920.2, Solyc03g044040.1, Solyc05g007490.2, Solyc06g072460.1, Solyc12g009190.1, Solyc01g111560.2, Solyc09g083040.1, Solyc11g013510.1, Solyc11g069530.1, Solyc11g065660.1, Solyc01g068350.2, Solyc03g097730.1, Solyc04g012030.2, Solyc03g097340.1, Solyc06g061140.2, Solyc06g061130.2, Solyc11g008570.1, Solyc11g062070.1, CTOMT1, Solyc08g016760.1, Solyc01g100100.2, Solyc12g088500.1, Solyc02g091380.1, Solyc06g009810.2, Solyc04g007450.2,
TBP1, Solyc03g097550.2, Solyc06g053320.2, Solyc02g072410.1, Solyc08g016220.1, Solyc11g065250.1, Solyc10g086490.1, Solyc00g017220.1, Solyc06g007130.2, Solyc04g079210.2, LHA2, Solyc01g106660.1, Solyc04g049080.2, Solyc02g071300.1, Solyc03g112780.1, Solyc05g053180.2, Solyc10g055800.1, Solyc06g008100.2, Solyc11g020810.1, Solyc12g040300.1, Solyc09g059590.1, Solyc02g093910.2, Solyc04g040000.2, Solyc03g007290.2, Solyc01g103320.2,
Solyc02g068370.2, Solyc11g069300.1, Solyc12g013730.1, Solyc04g072600.1, Solyc08g066750.2, Solyc05g051730.1, Solyc05g052440.1, Solyc05g015210.2, Solyc07g064390.1, Solyc11g069950.1, Solyc04g052950.1, Solyc09g075810.2, Solyc07g005060.2, Solyc01g089930.1, Solyc10g044450.1, Solyc06g069550.1, Solyc12g010700.1, Solyc03g095710.2, Solyc05g046140.2, Solyc04g050710.1, Solyc07g007400.2, Solyc02g081680.2, Solyc06g005310.2, Solyc07g055250.2, Solyc12g021190.1,
Solyc05g009230.1, Solyc04g050470.2, Solyc02g068580.1, ASR1, EZ2, Solyc02g050170.1, MYB21, Solyc11g011830.1, Solyc04g079270.2, Solyc03g114720.2, Solyc04g051380.1, Solyc06g071150.2, Solyc07g007580.2, Solyc03g115970.1, Solyc02g088390.2, Solyc08g078300.2, Solyc06g076800.2, Solyc02g069000.1, Solyc06g068900.2, Solyc06g050250.1, Solyc01g015010.1, Solyc03g006040.2, Solyc11g040240.1, Solyc07g018340.2, Solyc04g055050.1,
Solyc06g075770.1, Solyc03g026240.2, Solyc08g069170.1, Solyc01g107990.2, Solyc01g099560.2, Solyc05g053770.2, Solyc05g047670.1, Solyc00g233480.1, Solyc04g025760.1, Solyc01g006110.2, Solyc11g073180.1, Solyc04g005710.1, Solyc08g062510.2, Solyc10g045400.1, Solyc01g049610.1, Solyc03g119830.2, Solyc08g075830.2, Solyc01g073830.1, Solyc04g074450.1, SAP2, Solyc12g036370.1, Solyc01g105690.2, Solyc06g069220.1, Solyc01g110700.2, Solyc11g006140.1,
Solyc03g033700.1, Solyc02g070070.1, Solyc03g118810.1, Solyc05g008100.1, Solyc02g082280.2, Solyc08g048290.2, Solyc09g010850.2, Solyc02g036370.2, Solyc01g014060.1, Solyc05g053900.2, Solyc03g114790.2, Solyc11g068630.1, Solyc03g060500.1, Solyc05g047580.2, Solyc11g062330.1, Solyc03g117620.2, Solyc10g081470.1, Solyc09g076030.2, Solyc01g103230.2, Solyc03g113090.2, Solyc11g068940.1, Solyc10g017710.1, Solyc10g045480.1, Solyc06g007360.2, Solyc01g094290.2,
Solyc02g090990.1, Solyc01g110480.2, Solyc02g088020.1, Solyc07g042490.1, Solyc01g098130.2, Solyc01g021670.2, Solyc03g121990.2, Solyc01g080490.2, Solyc07g055780.2, Solyc06g007440.2, Solyc06g076370.2, Solyc03g032160.2, Solyc08g006520.1, Solyc11g072050.1, Solyc10g079000.1, Solyc07g065460.1, Solyc10g036640.1, Solyc04g026230.1, Solyc09g059630.1, Solyc01g044240.2, Solyc02g061870.1, Solyc01g105610.1, Solyc11g016990.1, Solyc03g096100.1, Solyc01g111370.2,
Solyc12g055700.1, Solyc03g122010.1, Solyc10g079450.1, Solyc02g090510.2, Solyc09g098030.2, Solyc06g064460.2, Solyc10g051150.1, Solyc03g007550.2, Solyc02g078800.2, Solyc01g010060.2, Solyc09g064610.2, Solyc05g012770.2, Solyc09g007790.1, Solyc02g094350.2, Solyc04g040180.2, Solyc04g049960.2, Solyc09g082750.1, pip1, Solyc06g073840.2, Solyc02g084060.1, Solyc09g072890.1, Solyc01g067810.1, Solyc03g098490.1, Solyc04g010250.2, Solyc01g090420.2,
Solyc06g082090.2, Solyc04g026360.2, Solyc02g066980.1, TPS1, sbt3, Solyc04g076220.2, TCP22, Solyc02g084100.1, Solyc12g036850.1, Solyc09g090040.2, Solyc04g079220.1, Solyc04g009850.2, Solyc03g111420.1, Solyc01g044370.1, Solyc04g005590.2, Solyc06g069250.1, Solyc04g008580.2, Solyc05g008610.2, MLO2, Solyc01g007230.2, Solyc06g051510.2, Solyc04g080900.2, PIN9, Solyc02g031840.2, Cab-3C,
Solyc02g086450.1, Solyc11g072580.1, Solyc08g008020.1
